Urea degradation in Corynebacterium sanguinis

Class: Nitrogen metabolism. Proteins placed by automatic annotation (unreviewed entries).

Sub-pathway: CO(2) and NH(3) from urea (urease route)
Step 1 of 1: urease (EC 3.5.1.5). Genes: ureC (H0H28_02975, A0A838WMN7), ureA (H0H28_02965, A0A838WRB2), ureB (H0H28_02970, A0A838WU72)
  urea + 2 H2O + H(+) = hydrogencarbonate + 2 NH4(+) [RHEA:20557]
